Regulon: ORUFI04G18090 targets
Species: Oryza rufipogon
Database: PlantRegMap
Method: promoter scan with the factor's binding motif, no further support

Genes with the motif in their promoter (285):
ORUFI08G10250 ORUFI03G37230 EPlORUG00000001607 ORUFI05G03850 ORUFI02G01230 ORUFI01G28090 ORUFI12G12760 ORUFI07G19210 ORUFI10G17630 ORUFI09G21430 ORUFI03G08420 ORUFI03G17260 ORUFI05G17970 ORUFI01G28150 ORUFI08G21430 ORUFI11G21870 ORUFI01G35000 ORUFI02G14160 ORUFI11G14830 ORUFI08G10590 ORUFI05G13740 ORUFI04G21710 EPlORUG00000000445 ORUFI12G20200 ORUFI03G04510
ORUFI09G16190 ORUFI05G26630 ORUFI10G13400 ORUFI05G06860 ORUFI08G15060 ORUFI10G21130 EPlORUG00000003200 ORUFI10G09230 ORUFI01G04980 ORUFI05G21310 ORUFI02G02200 ORUFI03G02950 ORUFI11G16530 ORUFI07G24500 ORUFI04G22730 ORUFI10G11330 ORUFI01G00930 ORUFI02G10200 ORUFI12G18110 ORUFI03G00860 ORUFI08G10200 ORUFI06G02870 ORUFI05G15500 ORUFI03G30560 ORUFI11G05060
ORUFI03G10360 EPlORUG00000000889 ORUFI12G16090 ORUFI08G07920 ORUFI11G16870 EPlORUG00000001734 EPlORUG00000000058 ORUFI03G05190 ORUFI04G06070 EPlORUG00000002731 ORUFI03G04500 ORUFI04G03680 EPlORUG00000000704 ORUFI09G02820 ORUFI04G13490 EPlORUG00000000871 ORUFI08G11690 ORUFI03G24160 ORUFI11G14750 ORUFI01G09060 ORUFI06G12590 ORUFI02G39970 ORUFI10G06010 ORUFI09G20700 ORUFI02G12510
ORUFI08G14140 ORUFI04G04300 ORUFI03G34670 ORUFI02G05580 ORUFI05G28060 ORUFI02G06750 ORUFI12G00860 ORUFI12G09080 ORUFI04G03040 ORUFI06G12850 EPlORUG00000000028 ORUFI10G08270 ORUFI11G08340 ORUFI01G39820 ORUFI01G13610 ORUFI04G04290 ORUFI03G29840 ORUFI08G05870 ORUFI08G25530 ORUFI01G25360 ORUFI08G07840 ORUFI12G02920 ORUFI06G20060 ORUFI11G11060 ORUFI03G39560
EPlORUG00000001117 ORUFI09G17670 ORUFI07G25730 ORUFI07G06880 ORUFI12G03090 ORUFI08G15800 ORUFI01G45000 ORUFI06G12810 ORUFI06G25520 ORUFI11G12040 ORUFI05G27880 ORUFI10G02800 ORUFI03G34350 ORUFI08G02000 ORUFI05G15150 ORUFI02G33330 ORUFI03G23490 EPlORUG00000000895 ORUFI05G17590 ORUFI05G29870 ORUFI05G12590 ORUFI03G33790 ORUFI06G25530 ORUFI08G00670 ORUFI03G07680
ORUFI10G07010 ORUFI12G17940 ORUFI06G07080 ORUFI04G19250 ORUFI07G22280 ORUFI06G00220 ORUFI03G09270 ORUFI03G10960 ORUFI05G17280 ORUFI09G05030 ORUFI05G09350 ORUFI01G04620 ORUFI01G03740 ORUFI09G18510 ORUFI04G12190 ORUFI06G08450 ORUFI06G26170 EPlORUG00000002438 ORUFI11G02810 ORUFI09G21550 ORUFI08G25290 ORUFI02G09080 ORUFI07G10450 EPlORUG00000002607 ORUFI12G13790
ORUFI08G10630 ORUFI08G01830 ORUFI06G27260 ORUFI04G22580 ORUFI09G14810 EPlORUG00000000752 EPlORUG00000002786 ORUFI03G05170 ORUFI10G03510 ORUFI03G21010 ORUFI09G03260 ORUFI12G08340 ORUFI01G18420 ORUFI09G07200 ORUFI02G31260 ORUFI01G27590 ORUFI07G04160 ORUFI12G14770 ORUFI03G26690 ORUFI10G08430 ORUFI10G16400 ORUFI07G13140 ORUFI04G30940 ORUFI11G05650 ORUFI06G00640
ORUFI06G27420 ORUFI06G26690 ORUFI04G00550 ORUFI12G18190 ORUFI03G23290 ORUFI12G06730 EPlORUG00000002906 ORUFI11G12390 ORUFI01G43780 ORUFI03G11350 ORUFI04G31860 ORUFI07G16330 ORUFI09G17410 ORUFI04G14460 ORUFI02G22910 ORUFI02G36880 ORUFI12G16780 ORUFI12G08830 ORUFI11G01450 ORUFI09G11580 ORUFI05G01510 ORUFI10G11300 ORUFI12G18580 ORUFI01G19510 ORUFI10G19090
ORUFI08G25540 ORUFI05G25480 ORUFI07G07000 ORUFI01G10050 EPlORUG00000002372 ORUFI07G11190 ORUFI04G16820 ORUFI12G07920 ORUFI01G11250 ORUFI02G08950 ORUFI04G09590 ORUFI02G01890 ORUFI02G00580 ORUFI05G19030 ORUFI01G41040 ORUFI08G19890 ORUFI05G21450 ORUFI08G21000 ORUFI04G03010 ORUFI05G19240 EPlORUG00000002734 ORUFI07G09960 ORUFI12G18700 ORUFI08G21510 ORUFI10G10030
ORUFI11G13930 ORUFI03G05490 ORUFI08G05290 ORUFI03G14830 ORUFI01G29850 ORUFI03G26810 ORUFI10G10710 ORUFI06G25040 ORUFI04G06260 ORUFI02G28620 ORUFI01G44030 ORUFI11G23540 ORUFI01G37150 ORUFI12G10210 ORUFI05G16520 ORUFI10G08680 ORUFI10G07560 ORUFI04G07380 ORUFI12G02270 ORUFI06G02880 ORUFI12G10720 ORUFI02G05110 ORUFI06G13060 ORUFI02G34570 ORUFI09G05500
ORUFI02G24350 ORUFI11G23020 ORUFI06G13220 ORUFI12G18030 ORUFI03G25100 ORUFI02G13770 ORUFI01G48670 ORUFI02G18790 ORUFI07G14590 ORUFI11G12510 ORUFI01G06200 ORUFI04G17310 ORUFI03G27620 ORUFI02G11410 ORUFI07G09930 ORUFI11G18500 ORUFI05G03860 ORUFI01G15500 ORUFI09G13220 ORUFI01G00730 ORUFI03G37380 ORUFI04G15040 ORUFI05G01800 ORUFI03G33010 ORUFI01G10450
ORUFI11G18550 ORUFI05G09970 ORUFI08G22760 ORUFI05G21440 ORUFI08G12070 ORUFI12G20150 ORUFI04G00180 EPlORUG00000000262 ORUFI02G31400 ORUFI01G44870
